Peptidoglycan recycling in Legionella antarctica

Class: Cell wall biogenesis. Proteins placed by automatic annotation (unreviewed entries).

Member: anhydro-N-acetylmuramic acid kinase (EC 2.7.1.170). Genes: anmK (TUM19329_17100, A0A6F8T4H5)
  1,6-anhydro-N-acetyl-beta-muramate + ATP + H2O = N-acetyl-D-muramate 6-phosphate + ADP + H(+) [RHEA:24952]
Member: UDP-N-acetylmuramate L-alanyl-gamma-D-glutamyl-meso-2,6-diaminoheptanedioate ligase (EC 6.3.2.45). Genes: mpl (TUM19329_21620, A0A6F8T5S1)
  UDP-N-acetyl-alpha-D-muramate + L-alanyl-gamma-D-glutamyl-meso-2,6-diaminopimelate + ATP = UDP-N-acetyl-alpha-D-muramoyl-L-alanyl-gamma-D-glutamyl-meso-2,6-diaminopimelate + ADP + phosphate + H(+) [RHEA:29563]
